One subsystem of 16bestgem Fistulifera solaris, a genome-scale metabolic model of Fistulifera solaris: 21 reactions and 34 genes.

1. RXN-17850
   an N-terminal-L-methionyl-L-asparaginyl-[protein] + acetyl-CoA => an N-terminal-Nα-acetyl-L-methionyl-L-asparaginyl-[protein] + CoA + H+  (cytosol)
   Genes: FisN_8Lh138 and FisN_8Hh138

2. RXN-17851
   an N-terminal-L-methionyl-L-glutaminyl-[protein] + acetyl-CoA => an N-terminal Nα-acetyl-L-methionyl-L-glutaminyl-[protein] + CoA + H+  (cytosol)
   Genes: FisN_8Lh138 and FisN_8Hh138

3. RXN-17852
   an N-terminal-L-methionyl-L-aspartyl-[protein] + acetyl-CoA => an N-terminal-Nα-acetyl-L-methionyl-L-aspartyl-[protein] + CoA + H+  (cytosol)
   Genes: FisN_8Lh138 and FisN_8Hh138

4. RXN-17853
   an N-terminal-L-methionyl-L-glutamyl-[protein] + acetyl-CoA => an N-terminal Nα-acetyl-L-methionyl-L-glutamyl-[protein] + CoA + H+  (cytosol)
   Genes: FisN_8Lh138 and FisN_8Hh138

5. N-alpha-acetyltransferase 30
   acetyl-CoA + an N-terminal-L-methionyl-L-leucyl-[protein] => H+ + an N-terminal Nα-acetyl-L-methionyl-L-leucyl-[protein] + CoA  (cytosol)
   Genes: (FisN_28Hh006 and FisN_28Lh006) or (FisN_3Hu295) or (FisN_14Hh259 and FisN_14Lh259) or (FisN_7Hh143 and FisN_7Lh143 and FisN_17Hh219 and FisN_17Lh219) or (FisN_1Hh619) or (FisN_1Lh619) or (FisN_8Lh138) or (FisN_31Lh004)

6. N-alpha-acetyltransferase 30
   acetyl-CoA + an N-terminal-L-methionyl-L-isoleucyl-[protein] => an N-terminal Nα-acetyl-L-methionyl-L-isoleucyl-[protein] + CoA + H+  (cytosol)
   Genes: (FisN_28Hh006 and FisN_28Lh006) or (FisN_3Hu295) or (FisN_1Hh619) or (FisN_1Lh619) or (FisN_8Lh138) or (FisN_31Lh004)

7. N-alpha-acetyltransferase 30
   acetyl-CoA + an N-terminal-L-methionyl-L-phenylalanyl-[protein] => an N-terminal Nα-acetyl-L-methionyl-L-phenylalanyl-[protein] + CoA + H+  (cytosol)
   Genes: (FisN_3Hu295) or (FisN_14Hh259 and FisN_14Lh259) or (FisN_28Hh006 and FisN_28Lh006) or (FisN_7Hh143 and FisN_7Lh143 and FisN_17Hh219 and FisN_17Lh219) or (FisN_1Hh619) or (FisN_1Lh619) or (FisN_8Lh138) or (FisN_31Lh004)

8. N-alpha-acetyltransferase 30
   acetyl-CoA + an N-terminal-L-methionyl-L-tryptophyl-[protein] => an N-terminal Nα-acetyl-L-methionyl-L-tryptophyl-[protein] + CoA + H+  (cytosol)
   Genes: (FisN_28Hh006 and FisN_28Lh006) or (FisN_3Hu295) or (FisN_1Hh619) or (FisN_1Lh619) or (FisN_8Lh138) or (FisN_31Lh004)

9. N-alpha-acetyltransferase 30
   acetyl-CoA + an N-terminal-L-methionyl-L-tyrosyl-[protein] => an N-terminal Nα-acetyl-L-methionyl-L-tyrosyl-[protein] + CoA + H+  (cytosol)
   Genes: (FisN_28Hh006 and FisN_28Lh006) or (FisN_3Hu295) or (FisN_14Hh259 and FisN_14Lh259) or (FisN_7Hh143 and FisN_7Lh143 and FisN_17Hh219 and FisN_17Lh219) or (FisN_1Hh619) or (FisN_1Lh619) or (FisN_8Lh138) or (FisN_31Lh004)

10. methionyl aminopeptidase
   an N-terminal-L-methionyl-L-alanyl-[protein] + H2O => an N-terminal L-alanyl-[protein] + L-methionine  (cytosol)
   Genes: (FisN_15Lh021 and FisN_15Hh021) or (FisN_13Hh194 and FisN_13Lh194) or (FisN_3Lh028 and FisN_3Hh028) or (FisN_3Hh539 and FisN_3Lh539) or (FisN_9Lh051 and FisN_9Hh051) or (FisN_15Hh292 and FisN_15Hu293 and FisN_15Lh292) or (FisN_2Hh129 and FisN_2Lh129) or (FisN_4Hh072 and FisN_4Lh072) or (FisN_1Lh638 and FisN_1Hh638) or (FisN_9Lh051 and FisN_15Lh021 and FisN_15Hh021 and FisN_9Hh051)

11. RXN-17860
   acetyl-CoA + an N-terminal L-alanyl-[protein] => an N-terminal N-acetyl-L-alanyl-[protein] + CoA + H+  (cytosol)
   Genes: (FisN_28Hh006 and FisN_28Lh006) or (FisN_31Lh004 and FisN_28Lh006 and FisN_28Hh006 and FisN_31Hh004) or (FisN_31Lh004 and FisN_31Hh004)

12. methionyl aminopeptidase
   an N-terminal-L-methionyl-L-cysteinyl-[protein] + H2O => an N-terminal L-cysteinyl-[protein] + L-methionine  (cytosol)
   Genes: (FisN_2Hh129 and FisN_2Lh129) or (FisN_3Lh028 and FisN_3Hh028) or (FisN_15Hh292 and FisN_15Hu293 and FisN_15Lh292) or (FisN_15Lh021 and FisN_15Hh021) or (FisN_9Lh051 and FisN_9Hh051) or (FisN_4Hh072 and FisN_4Lh072) or (FisN_3Hh539 and FisN_3Lh539) or (FisN_1Lh638 and FisN_1Hh638) or (FisN_13Hh194 and FisN_13Lh194) or (FisN_9Lh051 and FisN_15Lh021 and FisN_15Hh021 and FisN_9Hh051)

13. RXN-17861
   acetyl-CoA + an N-terminal L-cysteinyl-[protein] => an N-terminal Nα-acetyl-L-cysteinyl-[protein] + CoA + H+  (cytosol)
   Genes: (FisN_28Hh006 and FisN_28Lh006) or (FisN_31Lh004 and FisN_28Lh006 and FisN_28Hh006 and FisN_31Hh004) or (FisN_31Lh004 and FisN_31Hh004)

14. methionyl aminopeptidase
   an N-terminal-L-methionyl-glycyl-[protein] + H2O => an N-terminal glycyl-[protein] + L-methionine  (cytosol)
   Genes: (FisN_9Lh051 and FisN_9Hh051) or (FisN_3Hh539 and FisN_3Lh539) or (FisN_15Lh021 and FisN_15Hh021) or (FisN_1Lh638 and FisN_1Hh638) or (FisN_9Lh051 and FisN_15Lh021 and FisN_15Hh021 and FisN_9Hh051) or (FisN_3Lh028 and FisN_3Hh028) or (FisN_15Hh292 and FisN_15Hu293 and FisN_15Lh292) or (FisN_2Hh129 and FisN_2Lh129) or (FisN_13Hh194 and FisN_13Lh194) or (FisN_4Hh072 and FisN_4Lh072)

15. RXN-17862
   acetyl-CoA + an N-terminal glycyl-[protein] => an N-terminal Nα-acetyl-glycyl-[protein] + CoA + H+  (cytosol)
   Genes: (FisN_31Lh004 and FisN_31Hh004) or (FisN_28Hh006 and FisN_28Lh006) or (FisN_31Lh004 and FisN_28Lh006 and FisN_28Hh006 and FisN_31Hh004)

16. methionyl aminopeptidase
   an N-terminal-L-methionyl-L-seryl-[protein] + H2O => an N-terminal L-seryl-[protein] + L-methionine  (cytosol)
   Genes: (FisN_15Hh292 and FisN_15Hu293 and FisN_15Lh292) or (FisN_3Lh028 and FisN_3Hh028) or (FisN_3Hh539 and FisN_3Lh539) or (FisN_9Lh051 and FisN_15Lh021 and FisN_15Hh021 and FisN_9Hh051) or (FisN_1Lh638 and FisN_1Hh638) or (FisN_15Lh021 and FisN_15Hh021) or (FisN_2Hh129 and FisN_2Lh129) or (FisN_9Lh051 and FisN_9Hh051) or (FisN_13Hh194 and FisN_13Lh194) or (FisN_4Hh072 and FisN_4Lh072)

17. RXN-17863
   acetyl-CoA + an N-terminal L-seryl-[protein] => an N-terminal Nα-acetyl-L-seryl-[protein] + CoA + H+  (cytosol)
   Genes: (FisN_28Hh006 and FisN_28Lh006) or (FisN_31Lh004 and FisN_28Lh006 and FisN_28Hh006 and FisN_31Hh004) or (FisN_31Lh004 and FisN_31Hh004)

18. methionyl aminopeptidase
   an N-terminal-L-methionyl-L-threonyl-[protein] + H2O => an N-terminal L-threonyl-[protein] + L-methionine  (cytosol)
   Genes: (FisN_9Lh051 and FisN_9Hh051) or (FisN_3Hh539 and FisN_3Lh539) or (FisN_15Lh021 and FisN_15Hh021) or (FisN_1Lh638 and FisN_1Hh638) or (FisN_9Lh051 and FisN_15Lh021 and FisN_15Hh021 and FisN_9Hh051) or (FisN_3Lh028 and FisN_3Hh028) or (FisN_15Hh292 and FisN_15Hu293 and FisN_15Lh292) or (FisN_2Hh129 and FisN_2Lh129) or (FisN_13Hh194 and FisN_13Lh194) or (FisN_4Hh072 and FisN_4Lh072)

19. RXN-17864
   acetyl-CoA + an N-terminal L-threonyl-[protein] => an N-terminal Nα-acetyl-L-threonyl-[protein] + CoA + H+  (cytosol)
   Genes: (FisN_28Hh006 and FisN_28Lh006) or (FisN_31Lh004 and FisN_28Lh006 and FisN_28Hh006 and FisN_31Hh004) or (FisN_31Lh004 and FisN_31Hh004)

20. methionyl aminopeptidase
   an N-terminal-L-methionyl-L-valyl-[protein] + H2O => an N-terminal L-valyl-[protein] + L-methionine  (cytosol)
   Genes: (FisN_15Hh292 and FisN_15Hu293 and FisN_15Lh292) or (FisN_2Hh129 and FisN_2Lh129) or (FisN_15Lh021 and FisN_15Hh021) or (FisN_4Hh072 and FisN_4Lh072) or (FisN_13Hh194 and FisN_13Lh194) or (FisN_1Lh638 and FisN_1Hh638) or (FisN_3Lh028 and FisN_3Hh028) or (FisN_3Hh539 and FisN_3Lh539) or (FisN_9Lh051 and FisN_9Hh051) or (FisN_9Lh051 and FisN_15Lh021 and FisN_15Hh021 and FisN_9Hh051)

21. RXN-17859
   an N-terminal L-valyl-[protein] + acetyl-CoA => an N-terminal Nα-acetyl-L-valyl-[protein] + CoA + H+  (cytosol)
   Genes: (FisN_28Hh006 and FisN_28Lh006) or (FisN_31Lh004 and FisN_28Lh006 and FisN_28Hh006 and FisN_31Hh004) or (FisN_31Lh004 and FisN_31Hh004)

Subsystem: Ac/N-end rule pathway